Organism: Sphingomonas zeae. Proteins placed by automatic annotation (unreviewed entries).

Member: anhydro-N-acetylmuramic acid kinase (EC 2.7.1.170). Genes: anmK (HP438_07210, A0A7Y6B3U6)
  1,6-anhydro-N-acetyl-beta-muramate + ATP + H2O = N-acetyl-D-muramate 6-phosphate + ADP + H(+) [RHEA:24952]

Pathway: peptidoglycan recycling (cell wall biogenesis) in Sphingomonas zeae.
